Organism: Methylobacterium terricola. Proteins placed by automatic annotation (unreviewed entries).

Member: 3-deoxy-8-phosphooctulonate synthase (EC 2.5.1.55). Genes: kdsA (FF100_16550, A0A5C4LFQ6)
  D-arabinose 5-phosphate + phosphoenolpyruvate + H2O = 3-deoxy-alpha-D-manno-2-octulosonate-8-phosphate + phosphate [RHEA:14053]

Pathway: lipopolysaccharide biosynthesis (bacterial outer membrane biogenesis) in Methylobacterium terricola.
